Organism: Nocardioides turkmenicus. Proteins placed by automatic annotation (unreviewed entries).

Sub-pathway: glutathione from L-cysteine and L-glutamate
Step 2 of 2: glutathione synthase (EC 6.3.2.3). Genes: gshB (G5C66_19615, A0A6M1QY81)
  gamma-L-glutamyl-L-cysteine + glycine + ATP = glutathione + ADP + phosphate + H(+) [RHEA:13557]

Pathway: glutathione biosynthesis (sulfur metabolism) in Nocardioides turkmenicus.
